Pathway: Vitamin B6 metabolism - Desulfitobacterium nosdiversum
KEGG pathway dns00750
Organism: Desulfitobacterium nosdiversum (Prokaryotes > Bacteria > Clostridia > Desulfitobacterium)
Projected from a reference pathway through KEGG orthologs, so not all of it need apply to this organism.
Only part of this genome's gene assignments is listed here.
Class: Metabolism > Metabolism of cofactors and vitamins

[Reactions]
  2-Oxo-3-hydroxy-4-phosphobutanoate <=> O-Phospho-4-hydroxy-L-threonine. O-Phospho-4-hydroxy-L-threonine + 2-Oxoglutarate <=> 2-Oxo-3-hydroxy-4-phosphobutanoate + L-Glutamate (R05085, EC 2.6.1.52). Catalysed by phosphoserine aminotransferase: serC (ACHOLT_05195).
  D-Ribose 5-phosphate + D-Glyceraldehyde 3-phosphate + L-Glutamine => Pyridoxal phosphate. D-Ribose 5-phosphate + D-Glyceraldehyde 3-phosphate + L-Glutamine <=> Pyridoxal phosphate + L-Glutamate + 3 H2O + Orthophosphate (R10089, EC 4.3.3.6). Catalysed by pyridoxal 5'-phosphate synthase pdxS subunit: pdxS (ACHOLT_00665), pdxS (ACHOLT_03710).
